Propanoyl-CoA degradation in Paramormyrops kingsleyae

Class: Metabolic intermediate metabolism. Proteins placed by automatic annotation (unreviewed entries).

Sub-pathway: succinyl-CoA from propanoyl-CoA
Step 1 of 3: propionyl-CoA carboxylase (EC 6.4.1.3). Genes: ENSPKIG00000004765.1 (A0A3B3RPC0)
  propanoyl-CoA + hydrogencarbonate + ATP = (S)-methylmalonyl-CoA + ADP + phosphate + H(+) [RHEA:23720]
  butanoyl-CoA + hydrogencarbonate + ATP = (2S)-ethylmalonyl-CoA + ADP + phosphate + H(+) [RHEA:59520]
